# C5-Branched dibasic acid metabolism - Thermodesulfobium narugense
KEGG pathway tnr00660
Organism: Thermodesulfobium narugense (Prokaryotes > Bacteria > Thermodesulfobiota > Thermodesulfobium)
Derived from the reference map by orthology, which does not show that the pathway is active here.
Only part of this genome's gene assignments is listed here.
Class: Metabolism > Carbohydrate metabolism

Isoleucine biosynthesis, pyruvate => 2-oxobutanoate (module M00535, partly present):
1) Pyruvate => (R)-2-Methylmalate. Reaction R07399.
2) (R)-2-Methylmalate <=> 2-Methylmaleate. (R)-2-Methylmalate <=> 2-Methylmaleate + H2O (R03896, EC 4.2.1.35). Catalysed by 3-isopropylmalate/(R)-2-methylmalate dehydratase large subunit: Thena_1094, Thena_1188; 3-isopropylmalate/(R)-2-methylmalate dehydratase small subunit: Thena_1093, Thena_1189.
3) 2-Methylmaleate <=> D-erythro-3-Methylmalate. 2-Methylmaleate + H2O <=> D-erythro-3-Methylmalate (R03898, EC 4.2.1.35). Catalysed by 3-isopropylmalate/(R)-2-methylmalate dehydratase large subunit: Thena_1094, Thena_1188; 3-isopropylmalate/(R)-2-methylmalate dehydratase small subunit: Thena_1093, Thena_1189.
4) D-erythro-3-Methylmalate <=> 2-Oxobutanoate. 2-Oxobutanoate + CO2 + NADH + H+ <=> D-erythro-3-Methylmalate + NAD+ (R00994, EC 1.1.1.85). Catalysed by 3-isopropylmalate dehydrogenase: Thena_1190.

Further reactions:
  Pyruvate => (S)-2-Acetolactate. (S)-2-Acetolactate + CO2 <=> 2 Pyruvate (R00226, EC 2.2.1.6). Catalysed by acetolactate synthase I/II/III large subunit: Thena_0565; acetolactate synthase I/III small subunit: Thena_0566.
  Itaconate <=> Itaconyl-CoA. ATP + Itaconate + CoA <=> ADP + Orthophosphate + Itaconyl-CoA (R02404, EC 6.2.1.5). Catalysed by succinyl-CoA synthetase alpha subunit: Thena_1087; succinyl-CoA synthetase beta subunit: Thena_1088.
